Organism: Neobacillus bataviensis. Proteins placed by automatic annotation (unreviewed entries).

Other members. Genes: efp (FB550_102367, A0A561DSM2)

Pathway: polypeptide chain elongation (protein biosynthesis) in Neobacillus bataviensis.
